# Nitrogen metabolism - Hyphomicrobium sp. MC1
KEGG pathway hmc00910
Organism: Hyphomicrobium sp. MC1 (Prokaryotes > Bacteria > Alphaproteobacteria > Hyphomicrobium)
The steps and any description are KEGG's general ones. This genome's genes are matched to them by orthology.
Class: Metabolism > Energy metabolism

Assimilatory nitrate reduction, nitrate => ammonia (module M00531, complete in this genome)
1) Nitrate <=> Nitrite. Nitrite + Acceptor + H2O <=> Nitrate + Reduced acceptor (R00798, EC 1.7.99.-). Catalysed by nitrate reductase / nitrite oxidoreductase, alpha subunit: narG (HYPMC_3246); nitrate reductase / nitrite oxidoreductase, beta subunit: narH (HYPMC_3247); assimilatory nitrate reductase catalytic subunit: nasA (HYPMC_3970); nitrate reductase gamma subunit: narI (HYPMC_3249).
2) Nitrite => Ammonia. Ammonia + 3 NAD+ + 2 H2O <=> Nitrite + 3 NADH + 3 H+ (R00787, EC 1.7.1.4). Catalysed by nitrite reductase [NAD(P)H] small subunit: nasE (HYPMC_3971); nitrite reductase [NAD(P)H] large subunit: nasD (HYPMC_3972). Alternatively: Ammonia + 3 NADP+ + 2 H2O <=> Nitrite + 3 NADPH + 3 H+ (R00789, EC 1.7.1.4). Catalysed by nitrite reductase [NAD(P)H] small subunit: nasE; nitrite reductase [NAD(P)H] large subunit: nasD.

Further reactions
Nitrogen => Ammonia. 16 ATP + Nitrogen + 8 Reduced ferredoxin + 8 H+ + 16 H2O <=> 16 Orthophosphate + 16 ADP + 8 Oxidized ferredoxin + 2 Ammonia + Hydrogen (R05185, EC 1.18.6.1). Catalysed by nitrogenase molybdenum-iron protein alpha chain: nifD (HYPMC_3686); nitrogenase iron protein NifH: nifH (HYPMC_3637), nifH (HYPMC_3687); nitrogenase molybdenum-iron protein beta chain: nifK (HYPMC_3685).
Nitrate => Nitrite. Nitrate + Hydroquinone <=> Nitrite + Quinone + H2O (R09497, EC 1.7.5.1). Catalysed by nitrate reductase / nitrite oxidoreductase, alpha subunit: narG; nitrate reductase / nitrite oxidoreductase, beta subunit: narH; nitrate reductase gamma subunit: narI.
Carbamoyl phosphate => Carbamate. ATP + Carbamate <=> ADP + Carbamoyl phosphate (R01395, EC 2.7.2.2). Catalysed by carbamate kinase: ybcF (HYPMC_3080).
Ammonia => L-Glutamine. ATP + L-Glutamate + Ammonia <=> ADP + Orthophosphate + L-Glutamine (R00253, EC 6.3.1.2). Catalysed by glutamine synthetase: glnA (HYPMC_1290), HYPMC_3917, HYPMC_1569, HYPMC_2754, HYPMC_3056, glnII (HYPMC_3118).
L-Glutamate <=> Ammonia. L-Glutamate + NAD+ + H2O <=> 2-Oxoglutarate + Ammonia + NADH + H+ (R00243, EC 1.4.1.3). Catalysed by glutamate dehydrogenase (NAD(P)+): gdhA (HYPMC_0419).
L-Glutamate <=> Ammonia. L-Glutamate + NADP+ + H2O <=> 2-Oxoglutarate + Ammonia + NADPH + H+ (R00248, EC 1.4.1.13, 1.4.1.3). Catalysed by glutamate dehydrogenase (NAD(P)+): gdhA; glutamate synthase (NADPH) large chain: gltB (HYPMC_0745); glutamate synthase (NADPH) small chain: gltD (HYPMC_0744).
L-Glutamine => L-Glutamate. 2 L-Glutamate + NADP+ <=> L-Glutamine + 2-Oxoglutarate + NADPH + H+ (R00114, EC 1.4.1.13). Catalysed by glutamate synthase (NADPH) large chain: gltB; glutamate synthase (NADPH) small chain: gltD.
CO2 => HCO3-. HCO3- + H+ <=> CO2 + H2O (R10092, EC 4.2.1.1). Catalysed by carbonic anhydrase: HYPMC_1315, HYPMC_4591.
HCO3- + Cyanate => Carbamate. Cyanate + H+ + HCO3- <=> CO2 + Carbamate (R03546, EC 4.2.1.104). Catalysed by cyanate lyase: cynS (HYPMC_2720), cynS (HYPMC_3986).
Formamide => Ammonia + Formate. Formamide + H2O <=> Formate + Ammonia (R00524, EC 3.5.1.49). Catalysed by formamidase: fmdA (HYPMC_1552).
Nitrile => Ammonia. Nitrile + 2 H2O <=> Carboxylate + Ammonia (R00540, EC 3.5.5.1). Catalysed by nitrilase: HYPMC_3916, HYPMC_3034.

Other genes on the map
HYPMC_3245: Nitrite extrusion protein [K02575]
HYPMC_3973: Major facilitator superfamily MFS_1 [K02575]
nrtA (HYPMC_3980): nitrate ABC transporter component precursor (substrate-binding protein) (tat pathway signal) [K15576]
nrtB (HYPMC_3984): nitrate transport system permease protein [K15577]
nrtC (HYPMC_3985): nitrate transport system ATP-binding protein [K15578; EC 7.3.2.4]

Modules complete in this genome
Assimilatory nitrate reduction, nitrate => ammonia (M00531)
Nitrogen fixation, nitrogen => ammonia (M00175)
